One subsystem of EMBL GEMs Dermabacter vaginalis AD1 86, a genome-scale metabolic model of Dermabacter vaginalis AD1 86: 8 reactions and 7 genes.
The model file names no subsystems; reactions are grouped by the subsystem or pathway that their identifiers have in BiGG, VMH, KEGG or MetaCyc, so a group may be only a fragment of its pathway.

1. Alanyl aminopeptidase (cys-gly), EC 3.4.13.18
   Cys-Gly + H2O -> L-Cysteine + Glycine  (cytosol)
   Genes: WP_065247546.1 or WP_065247780.1

2. Cysteine synthase  Thiosulfate, EC 2.5.1.47, 2.5.1.49, 4.2.99.8
   O-Acetyl-L-serine + Reduced thioredoxin + Thiosulfate <-> Acetate + L-Cysteine + H+ + Sulfite + Oxidized thioredoxin  (cytosol)

3. Cysteine Desulfhydrase, EC 4.4.1.8
   L-Cysteine + H2O -> Hydrogen sulfide + Ammonium + Pyruvate  (cytosol)
   Genes: WP_065247572.1

4. 3',5'-bisphosphate nucleotidase, EC 3.1.3.7
   H2O + Adenosine 3',5'-bisphosphate -> AMP + Phosphate  (cytosol)

5. Sulfate adenyltransferase, EC 2.7.7.4
   ATP + GTP + H2O + Sulfate -> Adenosine 5'-phosphosulfate + GDP + Phosphate + Diphosphate  (cytosol)
   Genes: WP_065247383.1

6. Adenylyl-sulfate kinase, EC 2.7.1.25
   Adenosine 5'-phosphosulfate + ATP -> ADP + H+ + 3'-Phosphoadenylyl sulfate  (cytosol)
   Genes: WP_065247513.1

7. Serine O-acetyltransferase, EC 2.3.1.30
   Acetyl-CoA + L-Serine <-> O-Acetyl-L-serine + CoA  (cytosol)
   Genes: WP_055088062.1

8. O-acetyl-L-serine sulfhydrylase, EC 2.5.1.47
   O-Acetyl-L-serine + Thiosulfate -> Acetate + S-Sulfo-L-cysteine  (cytosol)
   Genes: WP_065248024.1

Genes: WP_065247513.1, WP_065247546.1, WP_065247780.1, WP_065247572.1, WP_065247383.1, WP_055088062.1, WP_065248024.1

Subsystem: Cysteine Metabolism